(R)-pantothenate biosynthesis in Pelagibaculum spongiae

Class: Cofactor biosynthesis. Proteins placed by automatic annotation (unreviewed entries).

Sub-pathway: (R)-pantoate from 3-methyl-2-oxobutanoate
Step 1 of 2: 3-methyl-2-oxobutanoate hydroxymethyltransferase (EC 2.1.2.11). Genes: panB (DC094_04685, A0A2V1H526)
  (6R)-5,10-methylene-5,6,7,8-tetrahydrofolate + 3-methyl-2-oxobutanoate + H2O = 2-dehydropantoate + (6S)-5,6,7,8-tetrahydrofolate [RHEA:11824]
Step 2 of 2: 2-dehydropantoate 2-reductase (EC 1.1.1.169). Genes: DC094_09305 (A0A2V1GTV8)
  (R)-pantoate + NADP(+) = 2-dehydropantoate + NADPH + H(+) [RHEA:16233]

Sub-pathway: beta-alanine from L-aspartate
Step 1 of 1: aspartate 1-decarboxylase (EC 4.1.1.11). Genes: panD (DC094_04695, A0A2V1H0W9)
  L-aspartate + H(+) = beta-alanine + CO2 [RHEA:19497]

Sub-pathway: (R)-pantothenate from (R)-pantoate and beta-alanine
Step 1 of 1: pantoate--beta-alanine ligase (AMP-forming) (EC 6.3.2.1). Genes: panC (DC094_04690, A0A2V1H503)
  (R)-pantoate + beta-alanine + ATP = (R)-pantothenate + AMP + diphosphate + H(+) [RHEA:10912]
